Bacterial chemotaxis - Saccharothrix syringae
KEGG pathway ssyi02030
Organism: Saccharothrix syringae (Prokaryotes > Bacteria > Actinomycetota > Saccharothrix)
The steps and any description are KEGG's general ones. This genome's genes are matched to them by orthology.
Class: Cellular Processes > Cell motility

Chemotaxis is the process by which cells sense chemical gradients in their environment and then move towards more favorable conditions. In chemotaxis, events at the receptors control autophosphorylation of the CheA histidine kinase, and the phosphohistidine is the substrate for the response regulator CheY, which catalyzes the transfer of the phosphoryl group to a conserved aspartate. The resulting CheY-P can interact with the switch mechanism in the motor. This interaction causes a change in behavior, such as in direction or speed of rotation of flagella.

Interactions and regulation (reference wiring, genes placed by orthology):
  Key: -> activation, -| inhibition, => induced expression, =| repressed expression, --- binding, -+- dissociation, ..> indirect effect, -/- lost interaction, ... state change.
  D-Ribose -> EKG83_12645 [rbsB]/EKG83_29280 [rbsB]/EKG83_40770 [rbsB]

Genes:
  EKG83_12645: sugar ABC transporter substrate-binding protein [K10439]
  EKG83_29280: sugar ABC transporter substrate-binding protein [K10439]
  EKG83_40770: sugar ABC transporter substrate-binding protein [K10439]
  EKG83_18285: chemotaxis protein CheB [K03412; EC 3.1.1.61, 3.5.1.44]
  EKG83_21140: chemotaxis protein CheB [K03412; EC 3.1.1.61, 3.5.1.44]
  EKG83_21710: chemotaxis protein CheB [K03412; EC 3.1.1.61, 3.5.1.44]
  EKG83_28170: chemotaxis protein CheB [K03412; EC 3.1.1.61, 3.5.1.44]
  EKG83_28355: chemotaxis protein CheB [K03412; EC 3.1.1.61, 3.5.1.44]
  EKG83_29785: chemotaxis protein CheB [K03412; EC 3.1.1.61, 3.5.1.44]
  EKG83_18280: PAS domain S-box protein [K00575; EC 2.1.1.80]
